Ubiquinone biosynthesis in Denitromonas halophila

Class: Cofactor biosynthesis. Proteins placed by automatic annotation (unreviewed entries).

Member: chorismate lyase (EC 4.1.3.40). Genes: ubiC (FHP91_08165, A0A557QXJ3)
  chorismate = 4-hydroxybenzoate + pyruvate [RHEA:16505]
Member: 4-hydroxybenzoate polyprenyltransferase (EC 2.5.1.39). Genes: ubiA (FHP91_08160, A0A557QXK1)
  all-trans-octaprenyl diphosphate + 4-hydroxybenzoate = 4-hydroxy-3-(all-trans-octaprenyl)benzoate + diphosphate [RHEA:27782]
Member: 2-methoxy-6-polyprenyl-1,4-benzoquinol methylase (EC 2.1.1.201); demethylmenaquinone methyltransferase (EC 2.1.1.163). Genes: ubiE (FHP91_02965, A0A557R0F4), ubiE (FHP91_05300, A0A557R1R6)
  a 2-methoxy-6-(all-trans-polyprenyl)benzene-1,4-diol + S-adenosyl-L-methionine = a 5-methoxy-2-methyl-3-(all-trans-polyprenyl)benzene-1,4-diol + S-adenosyl-L-homocysteine + H(+) [RHEA:28286]
  a 2-demethylmenaquinol + S-adenosyl-L-methionine = a menaquinol + S-adenosyl-L-homocysteine + H(+) [RHEA:42640]
Member: 4-hydroxy-3-polyprenylbenzoate decarboxylase (EC 4.1.1.98). Genes: ubiD (FHP91_08150, A0A557QXJ5)
  a 4-hydroxy-3-(all-trans-polyprenyl)benzoate + H(+) = a 2-(all-trans-polyprenyl)phenol + CO2 [RHEA:41680]
Member: 3-demethylubiquinol 3-O-methyltransferase (EC 2.1.1.64); 2-polyprenyl-6-hydroxyphenol methylase (EC 2.1.1.222). Genes: ubiG (FHP91_14605, A0A557QJE6)
  a 3-demethylubiquinol + S-adenosyl-L-methionine = a ubiquinol + S-adenosyl-L-homocysteine + H(+) [RHEA:44380]
  a 3-(all-trans-polyprenyl)benzene-1,2-diol + S-adenosyl-L-methionine = a 2-methoxy-6-(all-trans-polyprenyl)phenol + S-adenosyl-L-homocysteine + H(+) [RHEA:31411]
Member: 3-demethoxyubiquinol 3-hydroxylase (EC 1.14.99.60). Genes: coq7 (FHP91_20715, A0A557QCP6)
  a 5-methoxy-2-methyl-3-(all-trans-polyprenyl)benzene-1,4-diol + AH2 + O2 = a 3-demethylubiquinol + A + H2O [RHEA:50908]
Other members. Genes: FHP91_18060 (A0A557QHF4), ubiU (FHP91_13175, A0A557QPH2), ubiT (FHP91_13165, A0A557QPH4), ubiB (FHP91_13190, A0A557QPH8), ubiV (FHP91_13170, A0A557QPJ0), ubiK (FHP91_04180, A0A557R127), FHP91_00895 (A0A557R2F2)
